Organism: Clostridium botulinum A str. Hall. Proteins placed by automatic annotation (unreviewed entries).

Sub-pathway: L-histidine from 5-phospho-alpha-D-ribose 1-diphosphate
Step 1 of 9: ATP phosphoribosyltransferase (EC 2.4.2.17). Genes: hisG (CBO1566, A5I240)
  1-(5-phospho-beta-D-ribosyl)-ATP + diphosphate = 5-phospho-alpha-D-ribose 1-diphosphate + ATP [RHEA:18473]
Step 5 of 9: imidazole glycerol-phosphate synthase (EC 4.3.2.10); glutaminase (EC 3.5.1.2). Genes: hisH (CBO1569, A5I243)
  5-[(5-phospho-1-deoxy-D-ribulos-1-ylimino)methylamino]-1-(5-phospho-beta-D-ribosyl)imidazole-4-carboxamide + L-glutamine = D-erythro-1-(imidazol-4-yl)glycerol 3-phosphate + 5-amino-1-(5-phospho-beta-D-ribosyl)imidazole-4-carboxamide + L-glutamate + H(+) [RHEA:24793]
  L-glutamine + H2O = L-glutamate + NH4(+) [RHEA:15889]
Step 8 of 9: histidinol-phosphatase (EC 3.1.3.15). Genes: CBO2571 (A5I502)
  L-histidinol phosphate + H2O = L-histidinol + phosphate [RHEA:14465]
Step 9 of 9: histidinol dehydrogenase (EC 1.1.1.23). Genes: hisD (CBO1567, A5I241)
  L-histidinol + 2 NAD(+) + H2O = L-histidine + 2 NADH + 3 H(+) [RHEA:20641]

Not placed at a step:
Other members. Genes: hisZ (CBO1565, A5I239)

Pathway: L-histidine biosynthesis (amino-acid biosynthesis) in Clostridium botulinum A str. Hall.
